Pathway: Pinene, camphor and geraniol degradation - Cellulophaga omnivescoria
KEGG pathway comn00907
Organism: Cellulophaga omnivescoria (Prokaryotes > Bacteria > Bacteroidota > Cellulophaga)
The steps and any description are KEGG's general ones. This genome's genes are matched to them by orthology.
Only part of this genome's gene assignments is listed here.
Class: Metabolism > Metabolism of terpenoids and polyketides

## Reactions
7-Methyl-3-oxo-6-octenoyl-CoA => 5-Methylhex-4-enoyl-CoA. 7-Methyl-3-oxo-6-octenoyl-CoA + CoA <=> 5-Methylhex-4-enoyl-CoA + Acetyl-CoA (R08091, EC 2.3.1.16). Catalysed by acetyl-CoA acyltransferase: PBN93_12745.
5-Methyl-3-oxo-4-hexenoyl-CoA => 3-Methylcrotonyl-CoA. 5-Methyl-3-oxo-4-hexenoyl-CoA + CoA <=> 3-Methylcrotonyl-CoA + Acetyl-CoA (R08095, EC 2.3.1.16). Catalysed by acetyl-CoA acyltransferase: PBN93_12745.
